A KEGG organism pathway
Organism: Paenibacillus rhizovicinus (Prokaryotes > Bacteria > Bacilli > Paenibacillus)
The steps and any description are KEGG's general ones. This genome's genes are matched to them by orthology.

Reaction sequence 1
Step 1: Phosphoenolpyruvate + CO2 => Oxaloacetate. Orthophosphate + Oxaloacetate <=> H2O + Phosphoenolpyruvate + CO2 (R00345, EC 4.1.1.31). Catalysed by phosphoenolpyruvate carboxylase: ppc (GZH47_19150).
Step 2: Oxaloacetate => (S)-Malate. (S)-Malate + NAD+ <=> Oxaloacetate + NADH + H+ (R00342, EC 1.1.1.37). Catalysed by malate dehydrogenase: mdh (GZH47_06990).

Reaction sequence 2 (genes listed for only part of it)
Step 1: CO2 + D-Ribulose 1,5-bisphosphate => 3-Phospho-D-glycerate. Reaction R00024. No gene is listed for this step.
Step 2: 3-Phospho-D-glycerate => 3-Phospho-D-glyceroyl phosphate. ATP + 3-Phospho-D-glycerate <=> ADP + 3-Phospho-D-glyceroyl phosphate (R01512, EC 2.7.2.3). Catalysed by phosphoglycerate kinase: GZH47_14710.
Step 3: 3-Phospho-D-glyceroyl phosphate => D-Glyceraldehyde 3-phosphate. D-Glyceraldehyde 3-phosphate + Orthophosphate + NAD+ <=> 3-Phospho-D-glyceroyl phosphate + NADH + H+ (R01061, EC 1.2.1.12). Catalysed by glyceraldehyde 3-phosphate dehydrogenase (phosphorylating): gap (GZH47_14715), GZH47_19540, gap (GZH47_20655).
Step 4: D-Glyceraldehyde 3-phosphate <=> Glycerone phosphate (R01015, EC 5.3.1.1). Catalysed by triosephosphate isomerase (TIM): GZH47_14705.
Step 5: D-Glyceraldehyde 3-phosphate + Glycerone phosphate => D-Fructose 1,6-bisphosphate. D-Fructose 1,6-bisphosphate <=> Glycerone phosphate + D-Glyceraldehyde 3-phosphate (R01068, EC 4.1.2.13). Catalysed by fructose-bisphosphate aldolase, class II: GZH47_15040, GZH47_24635.
Step 6: D-Fructose 1,6-bisphosphate => D-Fructose 6-phosphate. D-Fructose 1,6-bisphosphate + H2O <=> D-Fructose 6-phosphate + Orthophosphate (R00762, EC 3.1.3.11). Catalysed by fructose-1,6-bisphosphatase III: GZH47_00760.
Step 7: D-Fructose 6-phosphate + D-Glyceraldehyde 3-phosphate <=> D-Erythrose 4-phosphate + D-Xylulose 5-phosphate (R01067, EC 2.2.1.1). Catalysed by transketolase: tkt (GZH47_22270), tkt (GZH47_26510).
Step 8: D-Erythrose 4-phosphate + Glycerone phosphate => Sedoheptulose 1,7-bisphosphate. Sedoheptulose 1,7-bisphosphate <=> Glycerone phosphate + D-Erythrose 4-phosphate (R01829, EC 4.1.2.13). Catalysed by fructose-bisphosphate aldolase, class II: GZH47_15040, GZH47_24635.
Step 9: From the product of step 7: D-Erythrose 4-phosphate + D-Fructose 6-phosphate => Sedoheptulose 7-phosphate + D-Glyceraldehyde 3-phosphate. Sedoheptulose 7-phosphate + D-Glyceraldehyde 3-phosphate <=> D-Erythrose 4-phosphate + D-Fructose 6-phosphate (R08575, EC 2.2.1.2). Catalysed by transaldolase: fsa (GZH47_26515).
Step 10: From the product of step 8: Sedoheptulose 1,7-bisphosphate => Sedoheptulose 7-phosphate. Reaction R01845. No gene is listed for this step.
Step 11: Sedoheptulose 7-phosphate + D-Glyceraldehyde 3-phosphate <=> D-Ribose 5-phosphate + D-Xylulose 5-phosphate (R01641, EC 2.2.1.1). Catalysed by transketolase: tkt.
Step 12: D-Ribose 5-phosphate <=> D-Ribulose 5-phosphate (R01056, EC 5.3.1.6). Catalysed by ribose 5-phosphate isomerase A: rpiA (GZH47_06530); ribose 5-phosphate isomerase B: rpiB (GZH47_18060), rpiB (GZH47_24850).
Step 13: From the product of step 11: D-Xylulose 5-phosphate => D-Ribulose 5-phosphate. D-Ribulose 5-phosphate <=> D-Xylulose 5-phosphate (R01529, EC 5.1.3.1). Catalysed by ribulose-phosphate 3-epimerase: rpe (GZH47_09490), GZH47_28835.
Step 14: D-Ribulose 5-phosphate => D-Ribulose 1,5-bisphosphate. Reaction R01523. No gene is listed for this step.

This pathway is Carbon fixation in photosynthetic organisms - Paenibacillus rhizovicinus.
KEGG pathway prz00710
Class: Metabolism > Energy metabolism

Modules complete in this genome
  CAM (Crassulacean acid metabolism), dark (M00168)
